Aminoacyl-tRNA biosynthesis - Streptomyces poriferorum
KEGG pathway spof00970
Organism: Streptomyces poriferorum (Prokaryotes > Bacteria > Actinomycetota > Streptomyces)
Genes are placed on KEGG's reference pathway by orthology. The organism may not use every step.
Class: Genetic Information Processing > Translation

Reactions
  L-Tyrosine => L-Tyrosyl-tRNA(Tyr). ATP + L-Tyrosine + tRNA(Tyr) <=> AMP + Diphosphate + L-Tyrosyl-tRNA(Tyr) (R02918, EC 6.1.1.1). Catalysed by tyrosyl-tRNA synthetase: tyrS (P8A21_08425).
  L-Alanine => L-Alanyl-tRNA. ATP + L-Alanine + tRNA(Ala) <=> AMP + Diphosphate + L-Alanyl-tRNA (R03038, EC 6.1.1.7). Catalysed by alanyl-tRNA synthetase: alaS (P8A21_06470).
  L-Arginine => L-Arginyl-tRNA(Arg). ATP + L-Arginine + tRNA(Arg) <=> AMP + Diphosphate + L-Arginyl-tRNA(Arg) (R03646, EC 6.1.1.19). Catalysed by arginyl-tRNA synthetase: argS (P8A21_17295), P8A21_27390.
  L-Asparagine => L-Asparaginyl-tRNA(Asn). ATP + L-Asparagine + tRNA(Asn) <=> AMP + Diphosphate + L-Asparaginyl-tRNA(Asn) (R03648, EC 6.1.1.22). Catalysed by asparaginyl-tRNA synthetase: P8A21_36780.
  L-Asparaginyl-tRNA(Asn) => L-Aspartyl-tRNA(Asn). L-Asparaginyl-tRNA(Asn) + L-Glutamate + Orthophosphate + ADP <=> L-Aspartyl-tRNA(Asn) + L-Glutamine + ATP + H2O (R04212, EC 6.3.5.6). Catalysed by aspartyl-tRNA(Asn)/glutamyl-tRNA(Gln) amidotransferase subunit A: gatA (P8A21_28260); aspartyl-tRNA(Asn)/glutamyl-tRNA(Gln) amidotransferase subunit B: gatB (P8A21_28270); aspartyl-tRNA(Asn)/glutamyl-tRNA(Gln) amidotransferase subunit C: gatC (P8A21_28255).
  L-Cysteine => L-Cysteinyl-tRNA(Cys). ATP + L-Cysteine + tRNA(Cys) <=> AMP + Diphosphate + L-Cysteinyl-tRNA(Cys) (R03650, EC 6.1.1.16). Catalysed by cysteinyl-tRNA synthetase: cysS (P8A21_21810).
  Glutaminyl-tRNA => L-Glutamyl-tRNA(Gln). Glutaminyl-tRNA + L-Glutamate + Orthophosphate + ADP <=> L-Glutamyl-tRNA(Gln) + L-Glutamine + ATP + H2O (R03905, EC 6.3.5.7). Catalysed by aspartyl-tRNA(Asn)/glutamyl-tRNA(Gln) amidotransferase subunit A: gatA; aspartyl-tRNA(Asn)/glutamyl-tRNA(Gln) amidotransferase subunit B: gatB; aspartyl-tRNA(Asn)/glutamyl-tRNA(Gln) amidotransferase subunit C: gatC.
  Glycine => Glycyl-tRNA(Gly). ATP + Glycine + tRNA(Gly) <=> AMP + Diphosphate + Glycyl-tRNA(Gly) (R03654, EC 6.1.1.14). Catalysed by glycyl-tRNA synthetase: P8A21_12155.
  L-Histidine => L-Histidyl-tRNA(His). ATP + L-Histidine + tRNA(His) <=> AMP + Diphosphate + L-Histidyl-tRNA(His) (R03655, EC 6.1.1.21). Catalysed by histidyl-tRNA synthetase: hisS (P8A21_06510).
  L-Isoleucine => L-Isoleucyl-tRNA(Ile). ATP + L-Isoleucine + tRNA(Ile) <=> AMP + Diphosphate + L-Isoleucyl-tRNA(Ile) (R03656, EC 6.1.1.5). Catalysed by isoleucyl-tRNA synthetase: ileS (P8A21_09930).
  L-Leucine => L-Leucyl-tRNA. ATP + L-Leucine + tRNA(Leu) <=> AMP + Diphosphate + L-Leucyl-tRNA (R03657, EC 6.1.1.4). Catalysed by leucyl-tRNA synthetase: leuS (P8A21_12415).
  L-Lysine => L-Lysyl-tRNA. ATP + L-Lysine + tRNA(Lys) <=> AMP + Diphosphate + L-Lysyl-tRNA (R03658, EC 6.1.1.6). Catalysed by lysyl-tRNA synthetase, class I: lysS (P8A21_17290); lysyl-tRNA synthetase, class II: P8A21_10420, P8A21_17725.
  L-Methionine => L-Methionyl-tRNA. ATP + L-Methionine + tRNA(Met) <=> AMP + Diphosphate + L-Methionyl-tRNA (R03659, EC 6.1.1.10). Catalysed by methionyl-tRNA synthetase: metG (P8A21_19070).
  L-Methionyl-tRNA + 10-Formyltetrahydrofolate <=> Tetrahydrofolate + N-Formylmethionyl-tRNA (R03940, EC 2.1.2.9). Catalysed by methionyl-tRNA formyltransferase: P8A21_02070, fmt (P8A21_06335).
  L-Phenylalanine => L-Phenylalanyl-tRNA(Phe). ATP + L-Phenylalanine + tRNA(Phe) <=> AMP + Diphosphate + L-Phenylalanyl-tRNA(Phe) (R03660, EC 6.1.1.20). Catalysed by phenylalanyl-tRNA synthetase alpha chain: pheS (P8A21_07050); phenylalanyl-tRNA synthetase beta chain: pheT (P8A21_07045).
  L-Proline => L-Prolyl-tRNA(Pro). ATP + L-Proline + tRNA(Pro) <=> AMP + Diphosphate + L-Prolyl-tRNA(Pro) (R03661, EC 6.1.1.15). Catalysed by prolyl-tRNA synthetase: P8A21_29390.
  L-Serine => L-Seryl-tRNA(Ser). ATP + L-Serine + tRNA(Ser) <=> AMP + Diphosphate + L-Seryl-tRNA(Ser) (R03662, EC 6.1.1.11). Catalysed by seryl-tRNA synthetase: serS (P8A21_20075).
  L-Threonine => L-Threonyl-tRNA(Thr). ATP + L-Threonine + tRNA(Thr) <=> AMP + Diphosphate + L-Threonyl-tRNA(Thr) (R03663, EC 6.1.1.3). Catalysed by threonyl-tRNA synthetase: thrS (P8A21_06625), thrS (P8A21_26290).
  L-Tryptophan => L-Tryptophanyl-tRNA(Trp). ATP + L-Tryptophan + tRNA(Trp) <=> AMP + Diphosphate + L-Tryptophanyl-tRNA(Trp) (R03664, EC 6.1.1.2). Catalysed by tryptophanyl-tRNA synthetase: trpS (P8A21_18985), trpS (P8A21_24685).
  L-Valine => L-Valyl-tRNA(Val). ATP + L-Valine + tRNA(Val) <=> AMP + Diphosphate + L-Valyl-tRNA(Val) (R03665, EC 6.1.1.9). Catalysed by valyl-tRNA synthetase: P8A21_12640.
  L-Aspartate => L-Aspartyl-tRNA(Asp). tRNA(Asp) + L-Aspartate + ATP <=> L-Aspartyl-tRNA(Asp) + Diphosphate + AMP (R05577, EC 6.1.1.12). Catalysed by aspartyl-tRNA synthetase: aspS (P8A21_19090).
  L-Glutamate => L-Glutamyl-tRNA(Glu). tRNA(Glu) + L-Glutamate + ATP <=> L-Glutamyl-tRNA(Glu) + Diphosphate + AMP (R05578, EC 6.1.1.17). Catalysed by glutamyl-tRNA synthetase: gltX (P8A21_28715).
  L-Serine => L-Seryl-tRNA(Sec). ATP + L-Serine + tRNA(Sec) <=> AMP + Diphosphate + L-Seryl-tRNA(Sec) (R08218, EC 6.1.1.11). Catalysed by seryl-tRNA synthetase: serS.
  L-Seryl-tRNA(Sec) => L-Selenocysteinyl-tRNA(Sec). L-Seryl-tRNA(Sec) + Selenophosphoric acid <=> L-Selenocysteinyl-tRNA(Sec) + Orthophosphate (R08219, EC 2.9.1.1). Catalysed by L-seryl-tRNA(Ser) seleniumtransferase: selA (P8A21_04325).

Other genes on the map
  P8A21_12430: tRNA-Ala [K14218]
  P8A21_12440: tRNA-Ala [K14218]
  P8A21_15925: tRNA-Ala [K14218]
  P8A21_13000: tRNA-Arg [K14219]
  P8A21_16430: tRNA-Arg [K14219]
  P8A21_20225: tRNA-Arg [K14219]
  P8A21_27380: tRNA-Arg [K14219]
  P8A21_11980: tRNA-Asn [K14220]
  P8A21_11985: tRNA-Asn [K14220]
  P8A21_20750: tRNA-Asp [K14221]
  P8A21_20780: tRNA-Asp [K14221]
  P8A21_06745: tRNA-Cys [K14222]
  P8A21_14375: tRNA-Cys [K14222]
  P8A21_15490: tRNA-Gln [K14223]
  P8A21_28725: tRNA-Gln [K14223]
  P8A21_28740: tRNA-Gln [K14223]
  P8A21_20785: tRNA-Glu [K14224]
  P8A21_28730: tRNA-Glu [K14224]
  P8A21_28735: tRNA-Glu [K14224]
  P8A21_28745: tRNA-Glu [K14224]
  P8A21_06740: tRNA-Gly [K14225]
  P8A21_12675: tRNA-Gly [K14225]
  P8A21_18560: tRNA-Gly [K14225]
  P8A21_20630: tRNA-Gly [K14225]
  P8A21_20655: tRNA-Gly [K14225]
  P8A21_20660: tRNA-Gly [K14225]
  P8A21_25625: tRNA-OTHER [K14225]
  P8A21_13445: tRNA-His [K14226]
  P8A21_19610: tRNA-Ile [K14227]
  P8A21_07595: tRNA-Leu [K14228]
  P8A21_09475: tRNA-Leu [K14228]
  P8A21_14165: tRNA-Leu [K14228]
  P8A21_15205: tRNA-Leu [K14228]
  P8A21_19420: tRNA-Leu [K14228]
  P8A21_34515: tRNA-Leu [K14228]
  P8A21_13615: tRNA-Lys [K14229]
  P8A21_13675: tRNA-Lys [K14229]
  P8A21_13705: tRNA-Lys [K14229]
  P8A21_20820: tRNA-Lys [K14229]
  P8A21_11975: tRNA-Ile [K14230]
  P8A21_20845: tRNA-Met [K14230]
  P8A21_23660: tRNA-Met [K14230]
  P8A21_26710: tRNA-Met [K14230]
  P8A21_26720: tRNA-Met [K14230]
  P8A21_38390: tRNA-Met [K14230]
  P8A21_20775: tRNA-Phe [K14231]
  P8A21_12670: tRNA-Pro [K14232]
  P8A21_18145: tRNA-Pro [K14232]
  P8A21_35585: tRNA-Pro [K14232]
  P8A21_35840: tRNA-Pro [K14232]
  P8A21_20065: tRNA-Ser [K14233]
  P8A21_20155: tRNA-Ser [K14233]
  P8A21_20220: tRNA-Ser [K14233]
  P8A21_20395: tRNA-Ser [K14233]
  P8A21_20595: tRNA-Ser [K14233]
  P8A21_17925: tRNA-Thr [K14234]
  P8A21_21845: tRNA-Thr [K14234]
  P8A21_23655: tRNA-Thr [K14234]
  P8A21_29610: tRNA-Thr [K14234]
  P8A21_23705: tRNA-Trp [K14235]
  P8A21_23635: tRNA-Tyr [K14236]
  P8A21_06645: tRNA-Val [K14237]
  P8A21_06680: tRNA-Val [K14237]
  P8A21_06750: tRNA-Val [K14237]
  P8A21_06755: tRNA-Val [K14237]
  P8A21_06760: tRNA-Val [K14237]
  P8A21_11650: tRNA-Val [K14237]
